Organism: Rubrobacter xylanophilus DSM 9941. Proteins placed by automatic annotation (unreviewed entries).

Sub-pathway: phenylpyruvate from prephenate
Step 1 of 1: prephenate dehydratase (EC 4.2.1.51); chorismate mutase (EC 5.4.99.5). Genes: Rxyl_1244 (Q1AWL9)
  prephenate + H(+) = 3-phenylpyruvate + CO2 + H2O [RHEA:21648]
  chorismate = prephenate [RHEA:13897]

Pathway: L-phenylalanine biosynthesis (amino-acid biosynthesis) in Rubrobacter xylanophilus DSM 9941.
